# AA44G00040 targets

Organism: Aethionema arabicum
Source: PlantRegMap
Method: promoter motif matches that lie in conserved elements or pass the FunTFBS conservation filter

Targets with a functional binding site (FunTFBS) (38):
AA31G00845 AA30G00357 AA9G00132 AA26G00783 AA93G00041 AA43G00078 AA32G00344 AA58G00009 AA65G00113 AA96G00068 AA27G00214 AA13G00072 AA32G01177 AA17G00091 AA57G00258 AA30G00269 AA33G00147 AA103G00009 AA43G00079 AA5G00227 AA40G00049 AA2G00075 AA16G00026 AA19G00102 AA10G00439
AA33G00236 AA1359G00002 AA61G00108 AA37G00034 AA42G00053 AA53G00222 AA15G00202 AA10G00309 AA26G00536 AA208G00008 AA93G00042 AA26G00619 AA10G00222

Targets with a motif in a conserved element (101):
AA20G00034, AA361G00005, AA4G00092, AA31G00506, AA13G00028, AA55G00003, AA81G00011, AA87G00166, AA24G00038, AA31G00178, AA39G00185, AA15G00204, AA53G00265, AA26G00725, AA31G00439, AA25G00068, AA7G00114, AA30G00299, AA21G00473, AA343G00007, AA46G00061, AA23G00011, AA38G00008, AA412G00001, AA50G00041,
AA15G00093, AA1G00046, AA46G00070, AA4G00246, AA102G00284, AA40G00642, AA15G00116, AA57G00137, AA21G00404, AA26G00218, AA53G00292, AA8G00296, AA3G00282, AA31G00617, AA57G00328, AA19G00361, AA33G00329, AA26G00226, AA29G00154, AA25G00132, AA61G00396, AA103G00017, AA44G00670, AA57G00079, AA3G00223,
AA29G00078, AA313G00001, AA15G00118, AA7G00083, AA57G00243, AA8G00312, AA13G00003, AA13G00126, AA40G00441, AA26G00385, AA62G00069, AA40G00585, AA61G00668, AA33G00195, AA61G00596, AA53G00660, AA31G00074, AA239G00008, AA26G00294, AA32G00320, AA19G00336, AA53G00299, AA53G00264, AA55G00037, AA53G00457,
AA57G00244, AA18G00047, AA44G00374, AA30G00169, AA44G00162, AA39G00346, AA37G00183, AA45G00005, AA39G00271, AA57G00127, AA163G00003, AA21G00072, AA44G00326, AA13G00107, AA5G00101, AA19G00461, AA97G00032, AA44G00283, AA19G00214, AA32G01217, AA65G00291, AA29G00260, AA12G00082, AA87G00097, AA53G01054,
AA21G00533
